L-tryptophan biosynthesis in Hymenobacter rigui

Class: Amino-acid biosynthesis. Proteins placed by automatic annotation (unreviewed entries).

Sub-pathway: L-tryptophan from chorismate
Step 2 of 5: anthranilate phosphoribosyltransferase (EC 2.4.2.18). Genes: trpD (EI291_19915, A0A428KET0)
  N-(5-phospho-beta-D-ribosyl)anthranilate + diphosphate = 5-phospho-alpha-D-ribose 1-diphosphate + anthranilate [RHEA:11768]
Step 3 of 5: phosphoribosylanthranilate isomerase (EC 5.3.1.24). Genes: trpF (EI291_19905, A0A428KEW3)
  N-(5-phospho-beta-D-ribosyl)anthranilate = 1-(2-carboxyphenylamino)-1-deoxy-D-ribulose 5-phosphate [RHEA:21540]
Step 4 of 5: indole-3-glycerol-phosphate synthase (EC 4.1.1.48). Genes: trpC (EI291_19910, A0A3R9V1Y2)
  1-(2-carboxyphenylamino)-1-deoxy-D-ribulose 5-phosphate + H(+) = (1S,2R)-1-C-(indol-3-yl)glycerol 3-phosphate + CO2 + H2O [RHEA:23476]
Step 5 of 5: tryptophan synthase (EC 4.2.1.20). Genes: trpA (EI291_19890, A0A3R9P5V1), trpB (EI291_19895, A0A428KER3)
  (1S,2R)-1-C-(indol-3-yl)glycerol 3-phosphate + L-serine = D-glyceraldehyde 3-phosphate + L-tryptophan + H2O [RHEA:10532]
